One subsystem of Corynebacterium-Pseudopelargi (paromita98/RECONSTRUCTION-OF-GENOME-SCALE-METABOLIC-MODEL), a genome-scale metabolic model of Corynebacterium pseudopelargi: 36 reactions and 8 genes.

1. 2-phospho-D-glycerate hydro-lyase (phosphoenolpyruvate-forming), EC 4.2.1.11
   2-Phospho-D-glycerate ⇌ H2O + Phosphoenolpyruvate  (cytosol)
   Genes: NZ_CP033898_1_1588086_1586815

2. ATP:pyruvate 2-O-phosphotransferase, EC 2.7.1.40
   H+ + ADP + Phosphoenolpyruvate → Pyruvate + ATP  (cytosol)
   Genes: NZ_CP033898_1_867571_868974

3. GTP:pyruvate 2-O-phosphotransferase, EC 2.7.1.40
   H+ + Phosphoenolpyruvate + GDP → Pyruvate + GTP  (cytosol)
   Genes: NZ_CP033898_1_867571_868974

4. CTP:pyruvate 2-O-phosphotransferase, EC 2.7.1.40
   H+ + Phosphoenolpyruvate + CDP → Pyruvate + CTP  (cytosol)
   Genes: NZ_CP033898_1_867571_868974

5. CTP:D-fructose-6-phosphate 1-phosphotransferase, EC 2.7.1.11
   CTP + D-fructose-6-phosphate → H+ + CDP + D-fructose-1,6-bisphosphate  (cytosol)
   Genes: NZ_CP033898_1_1399711_1398686

6. D-fructose-1,6-bisphosphate D-glyceraldehyde-3-phosphate-lyase (glycerone-phosphate-forming), EC 4.1.2.13, 4.1.2.7
   D-fructose-1,6-bisphosphate ⇌ Glycerone-phosphate + Glyceraldehyde3-phosphate  (cytosol)

7. D-glyceraldehyde-3-phosphate aldose-ketose-isomerase, EC 5.3.1.1
   Glyceraldehyde3-phosphate ⇌ Glycerone-phosphate  (cytosol)
   Genes: NZ_CP033898_1_1140176_1140943

8. Sedoheptulose 1,7-bisphosphate D-glyceraldehyde-3-phosphate-lyase, EC 4.1.2.13, 4.1.2.7
   Sedoheptulose 1,7-bisphosphate ⇌ Glycerone-phosphate + D-Erythrose4-phosphate  (cytosol)

9. D-Fructose 1-phosphate D-glyceraldehyde-3-phosphate-lyase, EC 4.1.2.13, 4.1.2.7
   D-fructose-1-phosphate ⇌ Glycerone-phosphate + D-Glyceraldehyde  (cytosol)

10. beta-D-fructose-1,6-bisphosphate D-glyceraldehyde-3-phosphate-lyase (glycerone-phosphate-forming), EC 4.1.2.13, 4.1.2.7
   1,6-di-O-phosphonato-beta-D-fructofuranose ⇌ Glycerone-phosphate + Glyceraldehyde3-phosphate  (cytosol)

11. D-Glyceraldehyde-3-phosphate:NAD+ oxidoreductase(phosphorylating), EC 1.2.1.12
   Phosphate + NAD + Glyceraldehyde3-phosphate ⇌ H+ + NADH + 1,3-Bisphospho-D-glycerate  (cytosol)
   Genes: NZ_CP033898_1_1137636_1138616 or NZ_CP033898_1_1609410_1610819

12. ATP:3-phospho-D-glycerate 1-phosphotransferase, EC 2.7.2.3
   ATP + 3-Phosphoglycerate ⇌ ADP + 1,3-Bisphospho-D-glycerate  (cytosol)
   Genes: NZ_CP033898_1_1138894_1140102

13. CTP:Sedoheptulose 7-phosphate 1-phosphotransferase, EC 2.7.1.11
   CTP + Sedoheptulose7-phosphate → H+ + CDP + Sedoheptulose 1,7-bisphosphate  (cytosol)
   Genes: NZ_CP033898_1_1399711_1398686

14. CTP:D-Tagatose 6-phosphate 1-phosphotransferase, EC 2.7.1.11
   CTP + D-Tagatose 6-phosphate → H+ + CDP + D-Tagatose 1,6-biphosphate  (cytosol)
   Genes: NZ_CP033898_1_1399711_1398686

15. CTP:D-fructose-6-phosphate 1-phosphotransferase, EC 2.7.1.11
   CTP + 6-O-phosphonato-beta-D-fructofuranose → H+ + CDP + 1,6-di-O-phosphonato-beta-D-fructofuranose  (cytosol)
   Genes: NZ_CP033898_1_1399711_1398686

16. UTP:pyruvate 2-O-phosphotransferase, EC 2.7.1.40
   H+ + UDP + Phosphoenolpyruvate → Pyruvate + UTP  (cytosol)
   Genes: NZ_CP033898_1_867571_868974

17. UTP:D-fructose-6-phosphate 1-phosphotransferase, EC 2.7.1.11
   UTP + D-fructose-6-phosphate → H+ + UDP + D-fructose-1,6-bisphosphate  (cytosol)
   Genes: NZ_CP033898_1_1399711_1398686

18. UTP:Sedoheptulose 7-phosphate 1-phosphotransferase, EC 2.7.1.11
   UTP + Sedoheptulose7-phosphate → H+ + UDP + Sedoheptulose 1,7-bisphosphate  (cytosol)
   Genes: NZ_CP033898_1_1399711_1398686

19. UTP:D-Tagatose 6-phosphate 1-phosphotransferase, EC 2.7.1.11
   UTP + D-Tagatose 6-phosphate → H+ + UDP + D-Tagatose 1,6-biphosphate  (cytosol)
   Genes: NZ_CP033898_1_1399711_1398686

20. UTP:D-fructose-6-phosphate 1-phosphotransferase, EC 2.7.1.11
   UTP + 6-O-phosphonato-beta-D-fructofuranose → H+ + UDP + 1,6-di-O-phosphonato-beta-D-fructofuranose  (cytosol)
   Genes: NZ_CP033898_1_1399711_1398686

21. ITP:pyruvate 2-O-phosphotransferase, EC 2.7.1.40
   H+ + Phosphoenolpyruvate + IDP → Pyruvate + ITP  (cytosol)
   Genes: NZ_CP033898_1_867571_868974

22. ITP:D-fructose-6-phosphate 1-phosphotransferase, EC 2.7.1.11
   ITP + D-fructose-6-phosphate → H+ + IDP + D-fructose-1,6-bisphosphate  (cytosol)
   Genes: NZ_CP033898_1_1399711_1398686

23. ITP:Sedoheptulose 7-phosphate 1-phosphotransferase, EC 2.7.1.11
   ITP + Sedoheptulose7-phosphate → H+ + IDP + Sedoheptulose 1,7-bisphosphate  (cytosol)
   Genes: NZ_CP033898_1_1399711_1398686

24. ITP:D-Tagatose 6-phosphate 1-phosphotransferase, EC 2.7.1.11
   ITP + D-Tagatose 6-phosphate → H+ + IDP + D-Tagatose 1,6-biphosphate  (cytosol)
   Genes: NZ_CP033898_1_1399711_1398686

25. ITP:D-fructose-6-phosphate 1-phosphotransferase, EC 2.7.1.11
   ITP + 6-O-phosphonato-beta-D-fructofuranose → H+ + IDP + 1,6-di-O-phosphonato-beta-D-fructofuranose  (cytosol)
   Genes: NZ_CP033898_1_1399711_1398686

26. dATP:pyruvate 2-O-phosphotransferase, EC 2.7.1.40
   H+ + Phosphoenolpyruvate + dADP → Pyruvate + dATP  (cytosol)
   Genes: NZ_CP033898_1_867571_868974

27. dGTP:pyruvate 2-O-phosphotransferase, EC 2.7.1.40
   H+ + Phosphoenolpyruvate + dGDP → Pyruvate + dGTP  (cytosol)
   Genes: NZ_CP033898_1_867571_868974

28. NTP:pyruvate O2-phosphotransferase, EC 2.7.1.40
   H+ + Phosphoenolpyruvate + NDP → Pyruvate + NTP  (cytosol)
   Genes: NZ_CP033898_1_867571_868974

29. ATP:D-fructose-6-phosphate 1-phosphotransferase, EC 2.7.1.11
   ATP + D-fructose-6-phosphate → H+ + ADP + D-fructose-1,6-bisphosphate  (cytosol)
   Genes: NZ_CP033898_1_1399711_1398686

30. diphosphate:D-fructose-6-phosphate 1-phosphotransferase, EC 2.7.1.90
   PPi + D-fructose-6-phosphate → Phosphate + H+ + D-fructose-1,6-bisphosphate  (cytosol)
   Genes: NZ_CP033898_1_1399711_1398686

31. 2-Phospho-D-glycerate 2,3-phosphomutase, EC 5.4.2.11, 3.1.3.13
   2-Phospho-D-glycerate ⇌ 3-Phosphoglycerate  (cytosol)
   Genes: NZ_CP033898_1_2128075_2127377

32. ATP:Sedoheptulose 7-phosphate 1-phosphotransferase, EC 2.7.1.11
   ATP + Sedoheptulose7-phosphate → H+ + ADP + Sedoheptulose 1,7-bisphosphate  (cytosol)
   Genes: NZ_CP033898_1_1399711_1398686

33. ATP:D-tagatose-6-phosphate 1-phosphotransferase, EC 2.7.1.11
   ATP + D-Tagatose 6-phosphate → H+ + ADP + D-Tagatose 1,6-biphosphate  (cytosol)
   Genes: NZ_CP033898_1_1399711_1398686

34. 3-Phospho-D-erythronate hydro-lyase, EC 4.2.1.11
   3-Phospho-D-erythronate ⇌ H2O + Phosphoenol-4-deoxy-3-tetrulosonate  (cytosol)
   Genes: NZ_CP033898_1_1588086_1586815

35. diphosphate:beta-D-fructose-6-phosphate 1-phosphotransferase, EC 2.7.1.90
   PPi + 6-O-phosphonato-beta-D-fructofuranose → Phosphate + H+ + 1,6-di-O-phosphonato-beta-D-fructofuranose  (cytosol)
   Genes: NZ_CP033898_1_1399711_1398686

36. ATP:D-fructose-6-phosphate 1-phosphotransferase, EC 2.7.1.11
   ATP + 6-O-phosphonato-beta-D-fructofuranose → H+ + ADP + 1,6-di-O-phosphonato-beta-D-fructofuranose  (cytosol)
   Genes: NZ_CP033898_1_1399711_1398686

Subsystem: glycolysis IV (plant cytosol)